Organism: Pectobacterium parmentieri. Proteins placed by automatic annotation (unreviewed entries).

Sub-pathway: dUMP from dCTP (dUTP route)
Step 1 of 2: dCTP deaminase (EC 3.5.4.13). Genes: dcd (W5S_3030, A0A0H3IB31)
  dCTP + H2O + H(+) = dUTP + NH4(+) [RHEA:22680]
Step 2 of 2: dUTP diphosphatase (EC 3.6.1.23). Genes: dut (W5S_4544, A0A0H3IBY2)
  dUTP + H2O = dUMP + diphosphate + H(+) [RHEA:10248]

Pathway: dUMP biosynthesis (pyrimidine metabolism) in Pectobacterium parmentieri.
